Isopentenyl diphosphate biosynthesis via mevalonate pathway in Promerops cafer

Class: Isoprenoid biosynthesis. Proteins placed by automatic annotation (unreviewed entries).

Other members. Genes: Pmvk (PROCAF_R12307, A0A7K6XCG8)
